Chromatin organisation > post-translational histone modification > histone acetylation > NuA4 histone acetyltransferase complex > TINTIN module > component EAF7
Sequoiadendron giganteum, MapMan bin assignment (PLAZA 5.0)

Identifier: 12.3.1.1.3.1
Parent bin: Chromatin organisation > post-translational histone modification > histone acetylation > NuA4 histone acetyltransferase complex > TINTIN module

Genes assigned to this bin (1):
- SEGI_32210
